folate transformations II

Organism: Daucus carota subsp. Sativus
Source: CarrotCyc enzyme list, placed on PMN pathways by enzyme name (computationally predicted pathway/genome database)

Reactions in order:
1. L-serine + a tetrahydrofolate <=> glycine + a 5,10-methylenetetrahydrofolate + H2O (EC 2.1.2.1; GLYOHMETRANS-RXN)
   enzyme: 5,10-methylenetetrahydrofolate:glycine hydroxymethyltransferase, encoded by DCAR_030804, DCAR_005484, DCAR_004443, DCAR_000791, DCAR_003457, DCAR_001825, DCAR_012841, DCAR_032299, DCAR_024533, DCAR_025864, DCAR_021692
   follows step 3, 6
2. a 5,10-methylenetetrahydrofolate + dUMP => dTMP + a 7,8-dihydrofolate (EC 2.1.1.45; THYMIDYLATESYN-RXN)
   enzyme: thymidylate synthase, encoded by DCAR_003660, DCAR_022987
   follows step 4
3. a 7,8-dihydrofolate + NADPH + H+ => a tetrahydrofolate + NADP+ (EC 1.5.1.3; DIHYDROFOLATEREDUCT-RXN)
   enzyme: dihydrofolate reductase, encoded by DCAR_003660, DCAR_009806, DCAR_022987
4. glycine + a tetrahydrofolate + NAD+ => a 5,10-methylenetetrahydrofolate + ammonium + CO2 + NADH (EC 1.4.1.27; GCVMULTI-RXN)
   enzyme: gcv system, encoded by DCAR_004330, DCAR_001318
   follows step 6
5. a 5,10-methylenetetrahydrofolate + H+ + NADH => a 5-methyltetrahydrofolate + NAD+ (EC 1.5.1.20; 1.5.1.20-RXN)
   enzyme: 5,10-methylenetetrahydrofolate reductase, encoded by DCAR_006952, DCAR_005464, DCAR_017303, DCAR_027487
   follows step 1
6. L-homocysteine + a 5-methyltetrahydrofolate => L-methionine + a tetrahydrofolate (EC 2.1.1.13; HOMOCYSMETB12-RXN)
   no enzyme is linked to this step in the database
7. a tetrahydrofolate + ATP + formate <=> an N10-formyltetrahydrofolate + ADP + phosphate (EC 6.3.4.3; FORMATETHFLIG-RXN)
   enzyme: formate:tetrahydropteroylpolyglutamate ligase, encoded by DCAR_024372, DCAR_026904, DCAR_017261
8. a 5,10-methylenetetrahydrofolate + NADP+ <=> a 5,10-methenyltetrahydrofolate + NADPH (EC 1.5.1.5; METHYLENETHFDEHYDROG-NADP-RXN)
   enzyme: methylenetetrahydrofolate dehydrogenase, encoded by DCAR_031738, DCAR_005808, DCAR_015946, DCAR_025144
   follows step 1, 4
9. a (6S)-5-formyltetrahydrofolate + ATP => a 5,10-methenyltetrahydrofolate + ADP + phosphate (EC 6.3.3.2; 5-FORMYL-THF-CYCLO-LIGASE-RXN)
   enzyme: 5-formyltetrahydrofolate cyclo-ligase, encoded by DCAR_012986, DCAR_009732, DCAR_016523
   follows step 10
10. a 5,10-methenyltetrahydrofolate + H2O => a (6S)-5-formyltetrahydrofolate + H+ (RXN-6321)
   no enzyme is linked to this step in the database
   follows step 8
11. a 5,10-methenyltetrahydrofolate + H2O <=> an N10-formyltetrahydrofolate + H+ (EC 3.5.4.9; METHENYLTHFCYCLOHYDRO-RXN)
   enzyme: methenyltetrahydrofolate cyclohydrolase, encoded by DCAR_031738, DCAR_005808, DCAR_015946, DCAR_025144
   follows step 9, 8

Genes (30): DCAR_030804, DCAR_005484, DCAR_004443, DCAR_000791, DCAR_003457, DCAR_001825, DCAR_012841, DCAR_032299, DCAR_024533, DCAR_025864, DCAR_021692, DCAR_003660, DCAR_022987, DCAR_009806, DCAR_004330, DCAR_001318, DCAR_006952, DCAR_005464, DCAR_017303, DCAR_027487, DCAR_024372, DCAR_026904, DCAR_017261, DCAR_031738, DCAR_005808, DCAR_015946, DCAR_025144, DCAR_012986, DCAR_009732, DCAR_016523

Identifier: PWY-3841
Pathway class: Folate Transformations
Evidence in the reference record: computational

Summary (from the reference record of this pathway):
General information: The formation of the formyl and methyl derivatives of tetrahydrofolate (vitamin B9) (tetrahydrofolate biosynthesis II) directly involved in or representing sidesteps of the biosynthesis of this vital cofactors [PMID 9190084] [PMID 10785666] is displayed in this pathway. Folates are involved in a wide range of key metabolic functions in plants [PMID 11960743] [PMID 12644692] mediating fluxes through C1-pathways with a high demand for methylated compounds such as secondary metabolites [PMID 11337394]. Plants prefer the polyglutamylated forms of folates (compare folate polyglutamylation, folate polyglutamylation II) since the turnover rate of those compounds is markedly increased [PMID 9190084] and meets the high demands for folates as observed in plants [PMID 11960743]. In addition the conjugated forms of folate facilitate the retention of the vitamin within the cell and its subcellular compartments [PMID 1916088]. The plant enzymes involved in this pathway, although essentially catalyzing the same steps, have been found to differ in many regards from their bacterial counterparts [PMID 9190084] [PMID 14745019] [PMID 15500462]. Special information: Folates are tripartite molecules and are made up of pterin, p-aminobenzoate (pPABA) and glutamate moieties. The one-carbon units are either attached to the N-5 of the pterin moietie, to the N-10 of the pPAPA moiety or are brigded in between those two (e.g. 5,10-methenyl or methylene-THF). The different forms of folates are jointly connected and easily convertible into each other through a tight network of reactions (folate transformations I). Most of the enzymes have been identified in plants but some of them such as the formyltetrahydrofolate deformylase, presumably involved in the mutual conversion of tetrahydrofolate and its 10-formyl derivative remain to be demonstrated. Among the many folates (6S)-5-formyl-tetrahydrofolate mono-L-glutamate is the most enigmatic compound involved in the folate biosynthesis. (6S)-5-formyl-tetrahydrofolate mono-L-glutamate is the only folate derivative that does not serve as a cofactor in the C1-metabolism, but it is the most frequent and stable form of folates found in plants [PMID 8480361]. Moreover, (6S)-5-formyl-tetrahydrofolate mono-L-glutamate is known to inhibit most of the folate dependent enzymes at physiological concentrations. The biological role of this compound is still poorly understood but it has been discussed as factor involved in the regulation of essential biosynthetic steps such as the formation of serine during photorespiration [PMID 15888445] [PMID 12207015]. The complete set of folate enzymes is only present in mitochondria. However, the recent discovery that folylpolyglutamate synthases are present in cytosol, mitochondria and plastids with each of them encoded by a different gene in Arabidopsis thaliana [PMID 11752472] points to the fact that at least parts of the pathway can be carried out independently in those compartments. Interestingly, the enzyme hydrolyzing the polyglutamylated folates (γ-glutamyl hydrolase) has been found to be an extracellular enzyme in plants [PMID 8912628]. Consequently, the transport and exact conversion of folates and their derivatives within the different cell compartments and their regulation pattern remains to be clarified before successfully attempting the endeavor to genetically engineer this pathway.
